Secondary metabolism > phenolics > flavonoid biosynthesis > dihydroflavonols > flavanone 3-hydroxylase
Medicago truncatula, MapMan bin assignment (PLAZA 5.0)

Identifier: 9.2.2.5.3
Parent bin: Secondary metabolism > phenolics > flavonoid biosynthesis > dihydroflavonols

Genes assigned to this bin (4):
Medtr3g058610, Medtr5g022020, Medtr8g075830, Medtr8g075890
